L-threonine biosynthesis in Chroococcidiopsis thermalis PCC 7203

Class: Amino-acid biosynthesis. Proteins placed by automatic annotation (unreviewed entries).

Sub-pathway: L-threonine from L-aspartate
Step 1 of 5: aspartate kinase (EC 2.7.2.4). Genes: Chro_5380 (K9U7D1)
  L-aspartate + ATP = 4-phospho-L-aspartate + ADP [RHEA:23776]
Step 2 of 5: aspartate-semialdehyde dehydrogenase (EC 1.2.1.11). Genes: asd (Chro_1801, K9TWY0)
  L-aspartate 4-semialdehyde + phosphate + NADP(+) = 4-phospho-L-aspartate + NADPH + H(+) [RHEA:24284]
Step 3 of 5: homoserine dehydrogenase (EC 1.1.1.3). Genes: Chro_0974 (K9TVT2)
  L-homoserine + NADP(+) = L-aspartate 4-semialdehyde + NADPH + H(+) [RHEA:15761]
Step 4 of 5: homoserine kinase (EC 2.7.1.39). Genes: thrB (Chro_2233, K9TZB8)
  L-homoserine + ATP = O-phospho-L-homoserine + ADP + H(+) [RHEA:13985]
Step 5 of 5: threonine synthase (EC 4.2.3.1). Genes: Chro_2041 (K9TYT5)
  O-phospho-L-homoserine + H2O = L-threonine + phosphate [RHEA:10840]
